Regulon: Araip.MJ3JY targets
Species: Arachis ipaensis
Database: PlantRegMap
Method: promoter motif matches that lie in conserved elements or pass the FunTFBS conservation filter

Targets with a functional binding site (FunTFBS) (59):
Araip.01AT6, Araip.0JY1B, Araip.0N0ZT, Araip.1875T, Araip.1HV1C, Araip.27JTJ, Araip.2994S, Araip.3330L, Araip.36BHX, Araip.3JH87, Araip.3LR0U, Araip.3X35T, Araip.44KL8, Araip.4E5JC, Araip.57FAS, Araip.5BJ2G, Araip.5K82A, Araip.65A3I, Araip.6K53R, Araip.741WX, Araip.76W1Z, Araip.7P7D7, Araip.8K7GW, Araip.C8GID, Araip.CW7EC,
Araip.D5EUA, Araip.DXH05, Araip.F3NB4, Araip.F9D3A, Araip.FIV2R, Araip.FS20H, Araip.HIL9C, Araip.I4K9J, Araip.L6JRZ, Araip.NT8KP, Araip.NTI2P, Araip.P04XI, Araip.P2PYR, Araip.PE2QK, Araip.PGB0K, Araip.PQA97, Araip.Q5GF1, Araip.Q720A, Araip.QJS9B, Araip.R56T8, Araip.R8R5W, Araip.SRQ5U, Araip.SUM3W, Araip.TQ2BR, Araip.W1EIB,
Araip.WH6UQ, Araip.WY0N3, Araip.WYT35, Araip.XI1TL, Araip.XTW4A, Araip.Y3W90, Araip.YD78C, Araip.Z9F92, Araip.ZB5LG

Targets with a motif in a conserved element (778):
Araip.03YTU, Araip.04FT4, Araip.05VDY, Araip.0618W, Araip.08Q1S, Araip.0914S, Araip.09U9X, Araip.0A24V, Araip.0A64E, Araip.0CK4I, Araip.0E25I, Araip.0HI1A, Araip.0I0ZG, Araip.0IB5B, Araip.0K8ZX, Araip.0PX5T, Araip.0Q91C, Araip.0RS31, Araip.0S6WP, Araip.0SL9B, Araip.0SL9L, Araip.0U3NX, Araip.0WD88, Araip.10A0F, Araip.10BTM,
Araip.10LWC, Araip.1196H, Araip.14358, Araip.14INY, Araip.16H3K, Araip.170VT, Araip.172DZ, Araip.17822, Araip.182XT, Araip.1CM43, Araip.1E680, Araip.1FU44, Araip.1G88E, Araip.1G9E6, Araip.1H42L, Araip.1I9C8, Araip.1IE40, Araip.1K5GM, Araip.1N91A, Araip.1Q1XN, Araip.1Q8PX, Araip.1RN8G, Araip.1S7CN, Araip.1Z7E1, Araip.23I46,
Araip.23LH0, Araip.23RK1, Araip.24HPG, Araip.25CGA, Araip.27EZ6, Araip.27I5U, Araip.28600, Araip.29FD2, Araip.2A8ZS, Araip.2B884, Araip.2CH00, Araip.2DW26, Araip.2JL1R, Araip.2KD31, Araip.2L2PE, Araip.2LE64, Araip.2P7BE, Araip.2Q4DM, Araip.2QG75, Araip.2R3IJ, Araip.2RR3J, Araip.2T2XA, Araip.2U2B9, Araip.2YU2H, Araip.2Z354,
Araip.313YK, Araip.318WG, Araip.344D4, Araip.348XC, Araip.36I6E, Araip.37QBR, Araip.37S9E, Araip.384UZ, Araip.38LZ0, Araip.3HR93, Araip.3K86R, Araip.3KU1V, Araip.3L57J, Araip.3NR4N, Araip.3P9UQ, Araip.3PM87, Araip.3R87M, Araip.3VB5N, Araip.3W1Q0, Araip.40GWN, Araip.40HG0, Araip.427NW, Araip.47BVW, Araip.47TXA, Araip.49M9V,
Araip.49S7T, Araip.4A91T, Araip.4D2JT, Araip.4D92M, Araip.4F3WA, Araip.4J4TM, Araip.4KS5C, Araip.4PT6K, Araip.4XG15, Araip.50RYR, Araip.50YEL, Araip.51F2R, Araip.53FML, Araip.53GZ7, Araip.54D8D, Araip.55WJR, Araip.57EWM, Araip.58E9R, Araip.59YFT, Araip.5AH4G, Araip.5DJ4L, Araip.5HJ7H, Araip.5HK6K, Araip.5L0K7, Araip.5LE78,
Araip.5P1A1, Araip.5TV82, Araip.5U6A7, Araip.5Z0SX, Araip.62AFJ, Araip.6347S, Araip.63ILH, Araip.646BV, Araip.64F7L, Araip.64P0C, Araip.65E1M, Araip.66AZV, Araip.66C7B, Araip.66NRL, Araip.68K5U, Araip.69J63, Araip.6FE6S, Araip.6FG7P, Araip.6H516, Araip.6K2AJ, Araip.6ME1P, Araip.70EJ3, Araip.70XVI, Araip.72JTP, Araip.72N6Y,
Araip.72TSZ, Araip.73DXU, Araip.75B8T, Araip.78QGT, Araip.7AY2C, Araip.7C9L6, Araip.7E684, Araip.7E6JE, Araip.7H21U, Araip.7J8JT, Araip.7JC2C, Araip.7L8GJ, Araip.7M6R1, Araip.7N99V, Araip.7NH1K, Araip.7P6U6, Araip.7Q4NL, Araip.7QB3Y, Araip.7VT5Z, Araip.7W65T, Araip.7Z91J, Araip.80VLH, Araip.81Q5V, Araip.82XGB, Araip.83BUE,
Araip.83ZMU, Araip.85BT6, Araip.85ZXV, Araip.86TMV, Araip.877PW, Araip.87M6M, Araip.88AK5, Araip.88RV1, Araip.89XSA, Araip.8AA3H, Araip.8D2WZ, Araip.8EQ4V, Araip.8GM6C, Araip.8L1R3, Araip.8L58D, Araip.8QE72, Araip.8SK6T, Araip.8WT36, Araip.8Y85E, Araip.8Y9NU, Araip.8YP1H, Araip.90JFZ, Araip.91DYU, Araip.91PPR, Araip.91RV8,
Araip.929YK, Araip.92ABC, Araip.93FH8, Araip.93JWP, Araip.93VW8, Araip.948YT, Araip.94H7R, Araip.94JVG, Araip.960RF, Araip.970T6, Araip.9AX2L, Araip.9DN84, Araip.9ER14, Araip.9F58D, Araip.9F9R6, Araip.9I83M, Araip.9J3XI, Araip.9J4X2, Araip.9K299, Araip.9N06Q, Araip.9P522, Araip.9SE5V, Araip.9SP7M, Araip.9V0W5, Araip.9V28V,
Araip.9Y3NR, Araip.A1IL9, Araip.A1J22, Araip.A515G, Araip.A551P, Araip.A5NYB, Araip.A5PDN, Araip.A5QSA, Araip.A6A3K, Araip.A6F54, Araip.A753G, Araip.A7YPK, Araip.A954Z, Araip.A9H3K, Araip.A9YXZ, Araip.AAF3X, Araip.ABS7P, Araip.AC5UQ, Araip.AI2HG, Araip.AI4WW, Araip.AM46T, Araip.ARS4V, Araip.AV277, Araip.AXD2M, Araip.AXK3N,
Araip.AYL5E, Araip.B0ECC, Araip.B0NA7, Araip.B1SJG, Araip.B4TBS, Araip.B52YR, Araip.B73E0, Araip.B9BXH, Araip.B9WZY, Araip.BE623, Araip.BF05V, Araip.BH5RW, Araip.BL7Z5, Araip.BQ40M, Araip.BQZ78, Araip.BR3MH, Araip.BRP4U, Araip.BU32W, Araip.BVD21, Araip.BW6MW, Araip.BWV8I, Araip.C1MSB, Araip.C26XV, Araip.C3T19, Araip.C53RL,
Araip.C57SI, Araip.C5DFH, Araip.C8Q7I, Araip.C8V77, Araip.C8XD3, Araip.CA1E1, Araip.CEP7H, Araip.CFA9Z, Araip.CFK5T, Araip.CFP2Q, Araip.CFV17, Araip.CFV2T, Araip.CI6Y7, Araip.CJ98I, Araip.CK179, Araip.CLH7E, Araip.CM89P, Araip.CNS24, Araip.CS8U0, Araip.CSZ5I, Araip.CWJ8Y, Araip.CXE1G, Araip.CZ98B, Araip.D1B6K, Araip.D1Q19,
Araip.D2PEY, Araip.D6Q60, Araip.D83BQ, Araip.D84AH, Araip.D8U3T, Araip.D9D6E, Araip.DC4BQ, Araip.DD9NA, Araip.DE8MF, Araip.DE9HD, Araip.DEH65, Araip.DI8HZ, Araip.DIS26, Araip.DJ263, Araip.DJ98Q, Araip.DN8BF, Araip.E0IYQ, Araip.E29KU, Araip.E2TZ6, Araip.E3A5Q, Araip.E490N, Araip.E6JWW, Araip.E8531, Araip.E8JYR, Araip.E92TL,
Araip.E9FEY, Araip.EAZ0R, Araip.EB7GH, Araip.EIM5S, Araip.EQB9T, Araip.ESM1V, Araip.EU4W3, Araip.F1U8Y, Araip.F39TQ, Araip.F6KVE, Araip.F7BS5, Araip.F9VNM, Araip.FB3GC, Araip.FD8C4, Araip.FEJ29, Araip.FI70A, Araip.FJE3M, Araip.FQ5VY, Araip.FV3M5, Araip.FV52W, Araip.FW2CL, Araip.FWI8K, Araip.FX3RX, Araip.FY1L9, Araip.FZQ92,
Araip.G4N41, Araip.G5FLL, Araip.G5YSG, Araip.G6I0D, Araip.G88LY, Araip.G9776, Araip.GC0HR, Araip.GD3XI, Araip.GE4AA, Araip.GEQ8E, Araip.GGM4B, Araip.GH0UH, Araip.GK0QP, Araip.GP17X, Araip.GR4Q0, Araip.GT49W, Araip.GU37A, Araip.H0136, Araip.H1AXV, Araip.H1F7B, Araip.H1H9P, Araip.H1W3S, Araip.H1WCV, Araip.H2915, Araip.H2B2B,
Araip.H53XW, Araip.H6PQ4, Araip.H8LGQ, Araip.H8W0A, Araip.H9Q5N, Araip.HC9B9, Araip.HD5TK, Araip.HEW13, Araip.HEW90, Araip.HH0IQ, Araip.HJ4HS, Araip.HK29J, Araip.HT0UB, Araip.HT494, Araip.HTB58, Araip.HVG2P, Araip.HWH2I, Araip.HWR4Z, Araip.HXP6T, Araip.I2REN, Araip.I3PYA, Araip.I4YCB, Araip.I6CDI, Araip.I85MC, Araip.IA0Z7,
Araip.IA4XE, Araip.IEJ60, Araip.IEX1G, Araip.IG4I1, Araip.IM69H, Araip.IPI3A, Araip.IT9LR, Araip.IU1RB, Araip.IVE29, Araip.IY6V0, Araip.IZ69Y, Araip.J1DDL, Araip.J1GQC, Araip.J2YQP, Araip.J64GZ, Araip.J73V0, Araip.J8RG7, Araip.J93BF, Araip.J97YQ, Araip.J9KDQ, Araip.JB6HG, Araip.JE716, Araip.JFK7U, Araip.JG1MS, Araip.JHR3Y,
Araip.JIF1Y, Araip.JKW72, Araip.JLZ8T, Araip.JP9IG, Araip.JPR65, Araip.JQ2XS, Araip.JQ81V, Araip.JRA2H, Araip.JX5Y9, Araip.K0UPW, Araip.K1DJ5, Araip.K1MSZ, Araip.K3EFY, Araip.K4K8V, Araip.K4U0Q, Araip.K5E9Q, Araip.K5LDT, Araip.K7HA1, Araip.K7SM4, Araip.K7ZDH, Araip.K8FDC, Araip.K96U9, Araip.KC42J, Araip.KC5KI, Araip.KH8KL,
Araip.KHE52, Araip.KHL6Q, Araip.KJX0A, Araip.KNR04, Araip.KPY6F, Araip.KS45K, Araip.KV06V, Araip.KXD50, Araip.KY8G4, Araip.KZ6CR, Araip.L02B7, Araip.L1Q1P, Araip.L2IUK, Araip.L5G41, Araip.L5JBB, Araip.L5QLD, Araip.L7GWC, Araip.L7NBZ, Araip.L7YUN, Araip.L83KI, Araip.LA6QT, Araip.LB7SL, Araip.LE1H1, Araip.LGC2Q, Araip.LGP57,
Araip.LI7GM, Araip.LJ0XR, Araip.LMI91, Araip.LNZ5T, Araip.LP6S7, Araip.LR9VJ, Araip.LSC0K, Araip.LVU2P, Araip.LW9GQ, Araip.LWS1N, Araip.LXV0U, Araip.LY4YJ, Araip.LY5JJ, Araip.M09MV, Araip.M15X7, Araip.M16D8, Araip.M1FPE, Araip.M33P0, Araip.M3GRQ, Araip.M3RCE, Araip.M7KCZ, Araip.M80JR, Araip.M8GNY, Araip.MA0US, Araip.MAF20,
Araip.MAP4C, Araip.MKK8M, Araip.MQ6CB, Araip.MT85H, Araip.MTL36, Araip.MV3TP, Araip.MY99A, Araip.MZL3F, Araip.N0TEM, Araip.N2HP9, Araip.N3HNT, Araip.N3XRJ, Araip.N4LT7, Araip.N54GH, Araip.N5EVR, Araip.N7RV8, Araip.N8I4R, Araip.N8YQR, Araip.N9B34, Araip.N9N0A, Araip.NC8WJ, Araip.NDM7B, Araip.NG0MG, Araip.NG8TV, Araip.NK3C5,
Araip.NK59D, Araip.NKQ1H, Araip.NW9CJ, Araip.NYJ4Q, Araip.NZ5TE, Araip.P0403, Araip.P2WD5, Araip.P4JQQ, Araip.P4X64, Araip.P5GSM, Araip.P89J0, Araip.P95A6, Araip.PA2TQ, Araip.PCT0I, Araip.PE92M, Araip.PEK5S, Araip.PG7W4, Araip.PJ16E, Araip.PK1J3, Araip.PRA5B, Araip.PZ3FG, Araip.Q09LN, Araip.Q1I8I, Araip.Q532C, Araip.Q5FBC,
Araip.Q5RTY, Araip.Q6AU7, Araip.Q7E6I, Araip.Q7NLU, Araip.Q85BZ, Araip.Q874B, Araip.Q896X, Araip.Q8RZ8, Araip.Q9675, Araip.Q9TXG, Araip.Q9XSC, Araip.QC3DU, Araip.QC6BH, Araip.QD9Y1, Araip.QDS9P, Araip.QE9ZU, Araip.QG2H7, Araip.QHS45, Araip.QKJ0T, Araip.QR1WR, Araip.QVJ1V, Araip.QY1I3, Araip.QYH1X, Araip.QZ6EH, Araip.R1BCW,
Araip.R2JSS, Araip.R5FZT, Araip.R5W4R, Araip.R6PR2, Araip.R952N, Araip.RA8N4, Araip.RB7C2, Araip.RBN7C, Araip.RE7WG, Araip.RH0HE, Araip.RP87W, Araip.RRM92, Araip.RRZ3Z, Araip.RSA74, Araip.RUB1C, Araip.RVY7E, Araip.RW39D, Araip.RW8P8, Araip.S0PAC, Araip.S31HP, Araip.S34R7, Araip.S39GR, Araip.S4KNL, Araip.S5ATW, Araip.S5MJW,
Araip.S5XMZ, Araip.S61BF, Araip.S903N, Araip.SAL6C, Araip.SE5UK, Araip.SHE28, Araip.SHF6J, Araip.SJI2G, Araip.SJW9P, Araip.SK1X8, Araip.SM2A7, Araip.SQ4D9, Araip.SR2FY, Araip.SVY14, Araip.SW89G, Araip.SWR1G, Araip.SXD22, Araip.SXR6S, Araip.T0G3V, Araip.T0P1U, Araip.T1I8I, Araip.T1NAP, Araip.T38YK, Araip.T4ETY, Araip.T50EC,
Araip.T541N, Araip.T6AN5, Araip.TB5FG, Araip.TCF7T, Araip.TDQ1C, Araip.TEC0X, Araip.THD0W, Araip.TI7DV, Araip.TLW99, Araip.TPJ9B, Araip.TT17R, Araip.TT5YQ, Araip.TU2HQ, Araip.TVX51, Araip.TW7PL, Araip.TY0LX, Araip.U2CMR, Araip.U4Z8Q, Araip.U5NBJ, Araip.U5W3U, Araip.U6V34, Araip.U7MDV, Araip.U880P, Araip.U8DJM, Araip.U92GW,
Araip.UA932, Araip.UB5JD, Araip.UC4WI, Araip.UE9MA, Araip.UI6SG, Araip.UK2VD, Araip.UKG53, Araip.UN61H, Araip.UNK6B, Araip.UT77N, Araip.UV5AF, Araip.UVF95, Araip.UW3VD, Araip.UW84M, Araip.UX456, Araip.UZ1JB, Araip.UZJ2F, Araip.V01G3, Araip.V0G3S, Araip.V0Z7U, Araip.V2F18, Araip.V2YLR, Araip.V3CT2, Araip.V3PYV, Araip.V4DDW,
Araip.V4EB8, Araip.V50V7, Araip.V5VSU, Araip.V7BYX, Araip.V7E0G, Araip.V82WB, Araip.V94JS, Araip.V9GNF, Araip.VB9HJ, Araip.VH0NK, Araip.VK60G, Araip.VR8AV, Araip.VU14U, Araip.VZ2KM, Araip.VZF8R, Araip.W0S2T, Araip.W1TI6, Araip.W2ENF, Araip.W2WWQ, Araip.W5PJ7, Araip.W6PWH, Araip.W6ZVI, Araip.WB6DW, Araip.WI2LA, Araip.WKG50,
Araip.WNH84, Araip.WP0UJ, Araip.WQD0Q, Araip.WR84Y, Araip.WRI31, Araip.WS8N5, Araip.WU7M8, Araip.WVH6X, Araip.X169F, Araip.X1JW7, Araip.X2KK1, Araip.X2SJJ, Araip.X36BM, Araip.X3SGB, Araip.X3VWY, Araip.X5FWF, Araip.X6HEP, Araip.X8EK5, Araip.X8TMK, Araip.XAM8N, Araip.XAY87, Araip.XB42S, Araip.XB73L, Araip.XB7AS, Araip.XF945,
Araip.XHZ2T, Araip.XK5HP, Araip.XKD79, Araip.XN4A2, Araip.XP3B6, Araip.XPE0S, Araip.XR8WF, Araip.XSA7K, Araip.XU3BG, Araip.XV8MW, Araip.XW114, Araip.XW60C, Araip.Y0PMH, Araip.Y28R2, Araip.Y3AYB, Araip.Y3VI8, Araip.Y41GL, Araip.Y5YXN, Araip.Y6QH4, Araip.Y99NT, Araip.Y99XU, Araip.YAQ0L, Araip.YCD3X, Araip.YCD9D, Araip.YG2I8,
Araip.YH2MG, Araip.YIT1K, Araip.YLB7W, Araip.YLS1F, Araip.YQP66, Araip.YRR5P, Araip.YW88N, Araip.YZ8C7, Araip.Z0JBJ, Araip.Z1V0L, Araip.Z30L7, Araip.Z5773, Araip.Z57SD, Araip.Z642F, Araip.Z6IWN, Araip.Z7CRI, Araip.Z7THM, Araip.Z8XHF, Araip.ZF8SH, Araip.ZGD6T, Araip.ZGK4D, Araip.ZM608, Araip.ZMB5P, Araip.ZMG0J, Araip.ZR7N4,
Araip.ZX0A2, Araip.ZYU8B, Araip.ZZ5S6
